5-deoxystrigol biosynthesis

Organism: Manihot esculenta
Source: CassavaCyc enzyme list, placed on PMN pathways by enzyme name (computationally predicted pathway/genome database)

Identifier: PWY-7101
Pathway class: Plant Hormone Biosynthesis
Linked pathways: β-carotene -> β-carotene biosynthesis
Evidence in the reference record: computational

Summary (from the reference record of this pathway):
General Background Strigolactones are plant hormones that stimulate the branching and growth of symbiotic arbuscular mycorrhizal fungi, but inhibit plant shoot branching. They promote the probability of establishment of a symbiotic association between the plant and the fungi. The first strigolactone ((+)-strigol) was described from Gossypium hirsutum (cotton) infected by the root parasitic weeds Striga (witchweed) (hence the name). It has been shown that the seeds of the parasites germinated only if they were exposed to stimulant molecules present in the root exudate of the host. Although the nature of strigol was not understood at the time, it was observed that it was active at hormonal levels [PMID 17780042]. Discovery of additional strigolactones from other plants followed, such as sorgolactone from Sorghum bicolor, alectrol from Vigna unguiculata and (+)-orobanchol from Trifolium pratense (red clover). The real purpose of strigolactones, which was understood 40 years after the discovery of strigol, is to promote the formation of symbiotic associations known as arbuscular mycorrhiza, which consist of close interaction between the plants roots and Glomeromycota fungi [PMID 15944706, 16574693]. Arbuscular mycorrhiza, which are found in more than 80% of higher plant species, are one of the most ancient symbioses of land plants. The fungi acquire and deliver nutrients to the plants, which in return provide the fungi with carbohydrates produced by photosynthesis [PMID 15944687]. The lactones induce extensive hyphal branching in germinating spores of the fungi, which increases the chance of contact with the root and subsequently infecting it. The branching phenomenon has been known for more than 30 years before the identity of the chemical signal that promotes it has been traced to strigolactone. Since strigolactones are very labile and active at concentrations as low as picomolar, they are active only in close proximity to potential host roots, ensuring successful interaction between the fungi and the roots. About This Pathway Although the involvement of several dioxygenases in the pathway has been found earlier, full understanding of the earlier steps of the pathway leading to strigolactones biosynthesis was obtained only in 2012 [PMID 22422982]. The first committed step is catalyzed by a β-carotene isomerase, which converts the all-trans version of β-carotene to 9-cis-β-carotene. A dioxygenase, encoded by the CCD7 gene, cleaves this molecule between the 10' and 9' positions, producing 9-cis-10'-apo-β-carotenal (and releasing β-ionone). The key enzyme of the pathway, encoded by the CCD8 gene, catalyzes a complex reaction that involves the incorporation of two oxygen molecules and complete rearrangement, resulting in carlactone, a precursor of strigolactones that already contains some of the important structural features [PMID 22422982]. While the later steps of the pathway are not known yet, it has been proposed that only two additional steps may be necessary to obtain the synthesis of (+)-5-deoxystrigol [PMID 22422982].

Reaction steps:
1. β-carotene <=> 9-cis-β-carotene (EC 5.2.1.14; RXN-13641)
   enzyme: beta-carotene isomerase, encoded by Manes.05G082900, Manes.17G075801, Manes.17G076100, Manes.02G002100, Manes.05G005000
2. 9-cis-β-carotene + dioxygen => 9-cis-10'-apo-β-carotenal + β-ionone (EC 1.13.11.68; RXN-13642)
   enzyme: 9-cis-beta-carotene 9',10'-cleavage dioxygenase, encoded by Manes.05G051700
3. 9-cis-10'-apo-β-carotenal + 2 dioxygen => carlactone + (2E,4E,6E)-7-hydroxy-4-methylhepta-2,4,6-trienal (EC 1.13.11.69; RXN-13643)
   no enzyme is linked to this step in the database
4. carlactone + dioxygen + an oxidized electron carrier => carlactone carboxylate + a reduced two electron carrier + H+ (RXN-13644)
   no enzyme is linked to this step in the database
5. carlactone carboxylate + an oxidized electron carrier + H+ => (+)-5-deoxystrigol + a reduced two electron carrier (RXN-13645)
   no enzyme is linked to this step in the database

Genes (6): Manes.05G082900, Manes.17G075801, Manes.17G076100, Manes.02G002100, Manes.05G005000, Manes.05G051700
